Pyruvate fermentation to lactate in Cellulomonas fimi

Class: Fermentation. Proteins placed by automatic annotation (unreviewed entries).

Sub-pathway: (S)-lactate from pyruvate
Step 1 of 1: L-lactate dehydrogenase (EC 1.1.1.27). Genes: ldh (HIR71_04590, A0A7Y0LX52)
  (S)-lactate + NAD(+) = pyruvate + NADH + H(+) [RHEA:23444]
